A KEGG organism pathway
Organism: Bartonella alsatica (Prokaryotes > Bacteria > Alphaproteobacteria > Bartonella)
Derived from the reference map by orthology, which does not show that the pathway is active here.

[Reactions]
* L-Histidine => Urocanate. L-Histidine <=> Urocanate + Ammonia (R01168, EC 4.3.1.3). Catalysed by histidine ammonia-lyase: hutH (HWV54_00290).
* Imidazole-4-acetaldehyde => Imidazole-4-acetate. Imidazole-4-acetaldehyde + NAD+ + H2O <=> Imidazole-4-acetate + NADH + H+ (R04065, EC 1.2.1.3). Catalysed by aldehyde dehydrogenase (NAD+): HWV54_05370.

The pathway described above: Histidine metabolism - Bartonella alsatica
KEGG pathway bals00340
Class: Metabolism > Amino acid metabolism
